One subsystem of EMBL GEMs Kitasatospora cheerisanensis KCTC 2395, a genome-scale metabolic model of Kitasatospora cheerisanensis KCTC 2395: 3 reactions and 2 genes.
The model file names no subsystems; reactions are grouped by the subsystem or pathway that their identifiers have in BiGG, VMH, KEGG or MetaCyc, so a group may be only a fragment of its pathway.

- ATP + (R)-Glycerate → 3-Phospho-D-glycerate + ADP + H+ in the cytosol. Glycerate kinase (EC 2.7.1.31), encoded by WP_035869122.1.
- Glyoxylate + H+ + Nicotinamide adenine dinucleotide - reduced → Glycolate + Nicotinamide adenine dinucleotide in the cytosol. Glycolate dehydrogenase (NAD) (EC 1.1.1.79), encoded by WP_051653120.1.
- ATP + Coenzyme A + Oxalate → AMP + Oxalyl-CoA + Diphosphate in the cytosol. OXACOAL (EC 6.2.1.8), no gene assigned.

Subsystem: Glyoxylate Metabolism